Lipoprotein biosynthesis (diacylglyceryl transfer) in Bradyrhizobium icense

Class: Protein modification. Proteins placed by automatic annotation (unreviewed entries).

Member: phosphatidylglycerol--prolipoprotein diacylglyceryl transferase (EC 2.5.1.145). Genes: lgt (LMTR13_33020, A0A1B1UNG6)
  L-cysteinyl-[prolipoprotein] + a 1,2-diacyl-sn-glycero-3-phospho-(1'-sn-glycerol) = an S-1,2-diacyl-sn-glyceryl-L-cysteinyl-[prolipoprotein] + sn-glycerol 1-phosphate + H(+) [RHEA:56712]
